Malonyl-CoA biosynthesis in Streptomyces tsukubensis

Class: Lipid metabolism. Proteins placed by automatic annotation (unreviewed entries).

Sub-pathway: malonyl-CoA from acetyl-CoA
Step 1 of 1: acetyl-CoA carboxytransferase (EC 2.1.3.15). Genes: accD (B1H18_11105, A0A1V4AAX2)
  N(6)-carboxybiotinyl-L-lysyl-[protein] + acetyl-CoA = N(6)-biotinyl-L-lysyl-[protein] + malonyl-CoA [RHEA:54728]
